L-phenylalanine degradation in Modestobacter versicolor

Class: Amino-acid degradation. Proteins placed by automatic annotation (unreviewed entries).

Other members. Genes: fahA (DMO24_00220, A0A323VEP5)
